Cysteine Metabolism in Nitratireductor soli ZZ 1
Subsystem of EMBL GEMs Nitratireductor soli ZZ 1, a genome-scale metabolic model of Nitratireductor soli ZZ 1. It holds 10 reactions and 18 genes.
The model file names no subsystems; reactions are grouped by the subsystem or pathway that their identifiers have in BiGG, VMH, KEGG or MetaCyc, so a group may be only a fragment of its pathway.

1. Alanyl aminopeptidase (cys-gly), EC 3.4.13.18
   Cys-Gly + H2O => L-Cysteine + Glycine  (cytosol)
   Genes: WP_048645348.1 or WP_048647715.1 or WP_048649143.1

2. Cysteine Desulfhydrase, EC 4.4.1.8
   L-Cysteine + H2O => Hydrogen sulfide + Ammonium + Pyruvate  (cytosol)
   Genes: WP_048645580.1 or WP_048647685.1 or WP_082143878.1

3. Cysteine synthase, EC 2.5.1.65
   O-Acetyl-L-serine + Hydrogen sulfide => Acetate + L-Cysteine + H+  (cytosol)
   Genes: WP_048646476.1 or WP_048646552.1 or WP_048647627.1

4. Sulfate adenyltransferase, EC 2.7.7.4
   ATP + GTP + H2O + Sulfate => Adenosine 5'-phosphosulfate + GDP + Phosphate + Diphosphate  (cytosol)
   Genes: WP_048649560.1

5. Adenylyl-sulfate kinase, EC 2.7.1.25
   Adenosine 5'-phosphosulfate + ATP => ADP + H+ + 3'-Phosphoadenylyl sulfate  (cytosol)

6. Phosphoadenylyl-sulfate reductase (thioredoxin), EC 1.8.4.8
   3'-Phosphoadenylyl sulfate + Reduced thioredoxin => 2 H+ + Adenosine 3',5'-bisphosphate + Sulfite + Oxidized thioredoxin  (cytosol)
   Genes: WP_048645376.1 or WP_048647196.1

7. 3',5'-bisphosphate nucleotidase, EC 3.1.3.7
   H2O + Adenosine 3',5'-bisphosphate => AMP + Phosphate  (cytosol)
   Genes: WP_048646080.1 or WP_048647851.1

8. Phosphoadenylyl-sulfate reductase (glutaredoxin), EC 1.8.4.8
   Glutaredoxin (reduced) + 3'-Phosphoadenylyl sulfate => Glutaredoxin (oxidized) + 2 H+ + Adenosine 3',5'-bisphosphate + Sulfite  (cytosol)
   Genes: WP_048647993.1

9. Serine O-acetyltransferase, EC 2.3.1.30
   Acetyl-CoA + L-Serine <=> O-Acetyl-L-serine + CoA  (cytosol)
   Genes: WP_048648781.1 or WP_087587160.1

10. O-acetyl-L-serine sulfhydrylase, EC 2.5.1.47
   O-Acetyl-L-serine + Thiosulfate => Acetate + S-Sulfo-L-cysteine  (cytosol)
   Genes: WP_048647049.1